Organism: Solanum lycopersicum
Source: MapMan bin assignment (MapMan store resource 539)

Genes assigned to this bin (3):
- Solyc01g103360
- Solyc06g064800
- Solyc11g031950

MapMan bin: Cell wall organisation > hemicellulose > xylan > modification and degradation > glucuronoxylan 4-O-methyltransferase
Identifier: 21.2.2.2.3
Parent bin: Cell wall organisation > hemicellulose > xylan > modification and degradation
